One subsystem of AGORA2 Bordetella hinzii F582, a genome-scale metabolic model of Bordetella hinzii F582, version 2.01: 22 reactions and 40 genes.

1. alcohol dehydrogenase (ethanol), EC 1.1.1.1, 1.1.1.71
   Ethanol + NAD+ ⇌ Acetaldehyde + H+ + NADH  (cytosol)
   Genes: Bordetella_hinzii_F582__.RAST.CDS.4319 or Bordetella_hinzii_F582__.RAST.CDS.121 or Bordetella_hinzii_F582__.RAST.CDS.2358 or Bordetella_hinzii_F582__.RAST.CDS.1999 or Bordetella_hinzii_F582__.RAST.CDS.693
   Rhea 25293; KEGG R00754; MetaNetX MNXR95725

2. Aldehyde Dehydrogenase (Acetaldehyde, NAD), EC 1.2.1.3, 1.2.1.5
   Acetaldehyde + H2O + NAD+ → Acetate + 2 H+ + NADH  (cytosol)
   Genes: Bordetella_hinzii_F582__.RAST.CDS.457 or Bordetella_hinzii_F582__.RAST.CDS.3632 or Bordetella_hinzii_F582__.RAST.CDS.2475 or Bordetella_hinzii_F582__.RAST.CDS.2232 or Bordetella_hinzii_F582__.RAST.CDS.4547 or Bordetella_hinzii_F582__.RAST.CDS.1590 or Bordetella_hinzii_F582__.RAST.CDS.2942 or Bordetella_hinzii_F582__.RAST.CDS.1998 or Bordetella_hinzii_F582__.RAST.CDS.2273 or Bordetella_hinzii_F582__.RAST.CDS.2094
   Rhea 25297; KEGG R00710; MetaNetX MNXR95749

3. Acetyl Coenzyme A Synthetase, EC 6.2.1.1
   Acetate + ATP + CoA → Acetyl-CoA + AMP + Diphosphate  (cytosol)
   Genes: Bordetella_hinzii_F582__.RAST.CDS.3254 or Bordetella_hinzii_F582__.RAST.CDS.3230 or Bordetella_hinzii_F582__.RAST.CDS.2496
   Rhea 23179; KEGG R00235; MetaNetX MNXR95413

4. pyruvate dehydrogenase (dihydrolipoamide) reversible, EC 2.3.1.12
   S-Acetyldihydrolipoamide + CoA ⇌ Acetyl-CoA + dihydrolipoamide  (cytosol)
   Genes: Bordetella_hinzii_F582__.RAST.CDS.2693
   MetaNetX MNXR55828

5. pyruvate dehydrogenase (dihydrolipoamide dehydrogenase), EC 1.8.1.4
   dihydrolipoamide + NAD+ → H+ + lipoamide + NADH  (cytosol)
   Genes: Bordetella_hinzii_F582__.RAST.CDS.2162 or Bordetella_hinzii_F582__.RAST.CDS.3197 or (Bordetella_hinzii_F582__.RAST.CDS.3686 or Bordetella_hinzii_F582__.RAST.CDS.2692)
   MetaNetX MNXR55548

6. Enolase, EC 4.2.1.11
   D-Glycerate 2-phosphate ⇌ H2O + Phosphoenolpyruvate  (cytosol)
   Genes: Bordetella_hinzii_F582__.RAST.CDS.3235 or Bordetella_hinzii_F582__.RAST.CDS.3589
   Rhea 10167; KEGG R00658; MetaNetX MNXR97932

7. Pyruvate Kinase, EC 2.7.1.40
   ADP + H+ + Phosphoenolpyruvate → ATP + Pyruvate  (cytosol)
   Genes: Bordetella_hinzii_F582__.RAST.CDS.3830
   Rhea 18160; KEGG R00200; MetaNetX MNXR103371

8. L-Lactate Dehydrogenase, EC 1.1.1.27
   L-lactate + NAD+ ⇌ H+ + NADH + Pyruvate  (cytosol)
   Genes: Bordetella_hinzii_F582__.RAST.CDS.4577 or Bordetella_hinzii_F582__.RAST.CDS.2270 or Bordetella_hinzii_F582__.RAST.CDS.2361
   Rhea 23447; KEGG R00703; MetaNetX MNXR101040

9. phosphoenolpyruvate synthase, EC 2.7.9.2
   ATP + H2O + Pyruvate → AMP + 2 H+ + Phosphoenolpyruvate + phosphate  (cytosol)
   Genes: Bordetella_hinzii_F582__.RAST.CDS.2598
   MetaNetX MNXR4414

10. Fructose-Bisphosphate Aldolase, EC 4.1.2.13
   D-Fructose 1,6-bisphosphate ⇌ Dihydroxyacetone phosphate + Glyceraldehyde 3-phosphate  (cytosol)
   Genes: Bordetella_hinzii_F582__.RAST.CDS.1520
   Rhea 14732; KEGG R01068; MetaNetX MNXR99459

11. Triose-Phosphate Isomerase, EC 5.3.1.1
   Dihydroxyacetone phosphate ⇌ Glyceraldehyde 3-phosphate  (cytosol)
   Genes: Bordetella_hinzii_F582__.RAST.CDS.1095
   KEGG R01015; MetaNetX MNXR104918

12. Glyceraldehyde-3-Phosphate Dehydrogenase, EC 1.2.1.12, 1.2.1.59
   Glyceraldehyde 3-phosphate + NAD+ + phosphate ⇌ 3-Phospho-D-glyceroyl phosphate + H+ + NADH  (cytosol)
   Genes: Bordetella_hinzii_F582__.RAST.CDS.1475
   Rhea 10303; KEGG R01061; MetaNetX MNXR100040

13. Acylphosphatase, EC 3.6.1.7
   3-Phospho-D-glyceroyl phosphate + H2O → 3-Phospho-D-glycerate + H+ + phosphate  (cytosol)
   Genes: Bordetella_hinzii_F582__.RAST.CDS.4578
   KEGG R01515; MetaNetX MNXR95410

14. Phosphoglycerate Kinase, EC 2.7.2.3
   3-Phospho-D-glycerate + ATP ⇌ 3-Phospho-D-glyceroyl phosphate + ADP  (cytosol)
   Genes: Bordetella_hinzii_F582__.RAST.CDS.1476
   Rhea 14804; KEGG R01512; MetaNetX MNXR102538

15. Phosphoglycerate Mutase, EC 5.4.2.1, 5.4.2.11, 5.4.2.12
   D-Glycerate 2-phosphate ⇌ 3-Phospho-D-glycerate  (cytosol)
   Genes: Bordetella_hinzii_F582__.RAST.CDS.295
   Rhea 15904; KEGG R01518; MetaNetX MNXR102547

16. Fructose-Bisphosphatase, EC 3.1.3.11
   D-Fructose 1,6-bisphosphate + H2O → D-Fructose 6-phosphate + phosphate  (cytosol)
   Genes: Bordetella_hinzii_F582__.RAST.CDS.2895
   MetaNetX MNXR99465

17. beta-D-Glucose 6-phosphate ketol-isomerase, EC 5.3.1.9
   beta-D-glucose 6-phosphate ⇌ D-Fructose 6-phosphate  (cytosol)
   Genes: Bordetella_hinzii_F582__.RAST.CDS.721
   MetaNetX MNXR82946

18. Glucose-6-Phosphate Isomerase, EC 5.3.1.9
   D-Glucose 6-phosphate ⇌ D-Fructose 6-phosphate  (cytosol)
   Genes: Bordetella_hinzii_F582__.RAST.CDS.721
   MetaNetX MNXR102535

19. Phosphoenolpyruvate Carboxykinase (GTP), EC 4.1.1.32
   GTP + Oxaloacetate → CO2 + GDP + Phosphoenolpyruvate  (cytosol)
   Genes: Bordetella_hinzii_F582__.RAST.CDS.2076
   MetaNetX MNXR69652

20. Phosphoglucomutase, EC 5.4.2.2, 5.4.2.5, 5.4.2.8
   D-Glucose 1-phosphate ⇌ D-Glucose 6-phosphate  (cytosol)
   Genes: Bordetella_hinzii_F582__.RAST.CDS.722
   KEGG R08639; MetaNetX MNXR102548

21. alpha-D-Glucose 6-phosphate ketol-isomerase, EC 5.3.1.9
   D-Glucose 6-phosphate ⇌ beta-D-glucose 6-phosphate  (cytosol)
   Genes: Bordetella_hinzii_F582__.RAST.CDS.721
   MetaNetX MNXR69084

22. D-Glyceraldehyde:NAD+ Oxidoreductase Ec:1.2.1.3
   D-Glyceraldehyde + H2O + NAD+ ⇌ D-glycerate + 2 H+ + NADH  (cytosol)
   Genes: Bordetella_hinzii_F582__.RAST.CDS.2942 or Bordetella_hinzii_F582__.RAST.CDS.1998 or Bordetella_hinzii_F582__.RAST.CDS.2094 or Bordetella_hinzii_F582__.RAST.CDS.2273 or Bordetella_hinzii_F582__.RAST.CDS.1590 or Bordetella_hinzii_F582__.RAST.CDS.4547 or Bordetella_hinzii_F582__.RAST.CDS.2232 or Bordetella_hinzii_F582__.RAST.CDS.2475 or Bordetella_hinzii_F582__.RAST.CDS.3632 or Bordetella_hinzii_F582__.RAST.CDS.457
   MetaNetX MNXR2740

Genes: Bordetella_hinzii_F582__.RAST.CDS.3254, Bordetella_hinzii_F582__.RAST.CDS.3230, Bordetella_hinzii_F582__.RAST.CDS.2496, Bordetella_hinzii_F582__.RAST.CDS.4578, Bordetella_hinzii_F582__.RAST.CDS.4319, Bordetella_hinzii_F582__.RAST.CDS.121, Bordetella_hinzii_F582__.RAST.CDS.2358, Bordetella_hinzii_F582__.RAST.CDS.1999, Bordetella_hinzii_F582__.RAST.CDS.693, Bordetella_hinzii_F582__.RAST.CDS.457, Bordetella_hinzii_F582__.RAST.CDS.3632, Bordetella_hinzii_F582__.RAST.CDS.2475, Bordetella_hinzii_F582__.RAST.CDS.2232, Bordetella_hinzii_F582__.RAST.CDS.4547, Bordetella_hinzii_F582__.RAST.CDS.1590, Bordetella_hinzii_F582__.RAST.CDS.2942, Bordetella_hinzii_F582__.RAST.CDS.1998, Bordetella_hinzii_F582__.RAST.CDS.2273, Bordetella_hinzii_F582__.RAST.CDS.2094, Bordetella_hinzii_F582__.RAST.CDS.3235, Bordetella_hinzii_F582__.RAST.CDS.3589, Bordetella_hinzii_F582__.RAST.CDS.1520, Bordetella_hinzii_F582__.RAST.CDS.2895, Bordetella_hinzii_F582__.RAST.CDS.721, Bordetella_hinzii_F582__.RAST.CDS.1475, Bordetella_hinzii_F582__.RAST.CDS.4577, Bordetella_hinzii_F582__.RAST.CDS.2270, Bordetella_hinzii_F582__.RAST.CDS.2361, Bordetella_hinzii_F582__.RAST.CDS.2693, Bordetella_hinzii_F582__.RAST.CDS.2162, Bordetella_hinzii_F582__.RAST.CDS.3197, Bordetella_hinzii_F582__.RAST.CDS.3686, Bordetella_hinzii_F582__.RAST.CDS.2692, Bordetella_hinzii_F582__.RAST.CDS.2076, Bordetella_hinzii_F582__.RAST.CDS.1476, Bordetella_hinzii_F582__.RAST.CDS.295, Bordetella_hinzii_F582__.RAST.CDS.722, Bordetella_hinzii_F582__.RAST.CDS.2598, Bordetella_hinzii_F582__.RAST.CDS.3830, Bordetella_hinzii_F582__.RAST.CDS.1095

Subsystem: Glycolysis/gluconeogenesis